One subsystem of KBase model GCF_000196515.1, a genome-scale metabolic model of 'Nostoc azollae' 0708: 6 reactions and 9 genes.
The model file names no subsystems; reactions are grouped by the subsystem or pathway that their identifiers have in BiGG, VMH, KEGG or MetaCyc, so a group may be only a fragment of its pathway.

1. D-Fructose 1-phosphate D-glyceraldehyde-3-phosphate-lyase, EC 4.1.2.13
   D-fructose-1-phosphate ⇌ Glycerone-phosphate + D-Glyceraldehyde  (cytosol)
   Genes: AAZO_RS21910
   KEGG R02568

2. D-Glucitol:NAD+ 2-oxidoreductase, EC 1.1.1.124, 1.1.1.138, 1.1.1.14
   NAD + Sorbitol ⇌ NADH + H+ + D-Fructose  (cytosol)
   Genes: AAZO_RS17710 and AAZO_RS04910
   KEGG R00875

3. D-Mannose 6-phosphate 1,6-phosphomutase, EC 5.4.2.8
   D-mannose-6-phosphate ⇌ D-Mannose1-phosphate  (cytosol)
   Genes: AAZO_RS09605 and AAZO_RS08400
   KEGG R01818

4. GTP:alpha-D-mannose-1-phosphate guanylyltransferase, EC 2.7.7.13
   GTP + D-Mannose1-phosphate ⇌ PPi + GDP-mannose  (cytosol)
   Genes: AAZO_RS09605 and AAZO_RS08780
   KEGG R00885

5. GDP-mannose 4,6-hydro-lyase (GDP-4-dehydro-6-deoxy-D-mannose-forming), EC 4.2.1.47
   GDP-mannose → H2O + GDP-4-dehydro-D-rhamnose  (cytosol)
   Genes: AAZO_RS12775 and AAZO_RS07360
   KEGG R00888

6. GDP:D-mannose-1-phosphate guanylyltransferase, EC 2.7.7.22
   GDP + D-Mannose1-phosphate ⇌ Phosphate + GDP-mannose  (cytosol)
   Genes: AAZO_RS08370
   KEGG R00883

Subsystem: Fructose and mannose metabolism